Organism: Mus musculus (translated from human by orthology)
Evidence: text mining, prediction, high-throughput screens or automatic expansion of pathway diagrams; not curated as such by hand

Text-mined or predicted regulation:
1. Transcription factors without a cited paper, each regulates transcription of [this gene product]: Egr1, Stat1 [PAZAR, DoRothEA confidence D]

Target: Klhdc3
Identifier: A0A0R4J0W0